Pathway: Teichoic acid biosynthesis - Subdoligranulum variabile
KEGG pathway svj00552
Organism: Subdoligranulum variabile (Prokaryotes > Bacteria > Clostridia > Subdoligranulum)
Derived from the reference map by orthology, which does not show that the pathway is active here.
Class: Metabolism > Glycan biosynthesis and metabolism

Teichoic acids (TAs) are a class of cell surface glycopolymers found in the cell wall of Gram-positive bacteria. They are anionic polymers consisting of glycerol phosphate (GroP) or ribitol phosphate (RboP) repeat units linked by phosphodiester bonds. There are two types of teichoic acids: wall teichoic acid (WTA), which is attached to peptidoglycan by a disaccharide linkage unit, and lipoteichoic acid (LTA), which is attached to the plasma membrane by the Glc-DAG anchor. The repat units of both WTA and LTA may further be modified by glycosyl residues and/or D-alanine esters, generating structural variations.

Reactions:
* di-trans,poly-cis-Undecaprenyl diphosphate => di-trans,poly-cis-Undecaprenyl phosphate. di-trans,poly-cis-Undecaprenyl diphosphate + H2O <=> di-trans,poly-cis-Undecaprenyl phosphate + Orthophosphate (R05627, EC 3.6.1.27). Catalysed by undecaprenyl-diphosphatase: NQ490_07400.
* N-Acetyl-alpha-D-glucosaminyl-diphospho-ditrans,octacis-undecaprenol + UDP-N-acetyl-D-mannosamine => N-Acetyl-beta-D-mannosaminyl-(1->4)-N-acetyl-alpha-D-glucosaminyl-diphospho-ditrans,octacis-undecaprenol. UDP-N-acetyl-D-mannosamine + N-Acetyl-alpha-D-glucosaminyl-diphospho-ditrans,octacis-undecaprenol <=> N-Acetyl-beta-D-mannosaminyl-(1->4)-N-acetyl-alpha-D-glucosaminyl-diphospho-ditrans,octacis-undecaprenol + UDP (R06129, EC 2.4.1.187). Catalysed by N-acetylglucosaminyldiphosphoundecaprenol N-acetyl-beta-D-mannosaminyltransferase: NQ490_04895.
